Glycerolipid metabolism - Aster yellows witches'-broom phytoplasma AYWB
KEGG pathway ayw00561
Organism: Aster yellows witches'-broom phytoplasma AYWB (Prokaryotes > Bacteria > Mycoplasmatota > Phytoplasma)
Genes are placed on KEGG's reference pathway by orthology. The organism may not use every step.
Class: Metabolism > Lipid metabolism

Reactions
  1-Acyl-sn-glycerol 3-phosphate => Phosphatidate. Phosphatidate + CoA <=> 1-Acyl-sn-glycerol 3-phosphate + Acyl-CoA (R02241, EC 2.3.1.51). Catalysed by 1-acyl-sn-glycerol-3-phosphate acyltransferase: plsC (AYWB_428).
  Acyl phosphate + sn-Glycerol 3-phosphate => 1-Acyl-sn-glycerol 3-phosphate. Acyl phosphate + sn-Glycerol 3-phosphate <=> 1-Acyl-sn-glycerol 3-phosphate + Orthophosphate (R12241, EC 2.3.1.275). Catalysed by acyl phosphate:glycerol-3-phosphate acyltransferase: AYWB_320.
  Acyl-[acyl-carrier protein] => Acyl phosphate. Acyl-[acyl-carrier protein] + Orthophosphate <=> Acyl phosphate + Acyl-carrier protein (R12240, EC 2.3.1.274). Catalysed by phosphate acyltransferase: plsX (AYWB_142).
